S-adenosylmethioninamine biosynthesis in Arenimonas metalli CF5-1

Class: Amine and polyamine biosynthesis. Proteins placed by automatic annotation (unreviewed entries).

Sub-pathway: S-adenosylmethioninamine from S-adenosyl-L-methionine
Step 1 of 1: adenosylmethionine decarboxylase (EC 4.1.1.50). Genes: speD (N787_06095, A0A091B6I0)
  S-adenosyl-L-methionine + H(+) = S-adenosyl 3-(methylsulfanyl)propylamine + CO2 [RHEA:15981]
